Organism: Psychromicrobium lacuslunae IHBB 11108, genome GCF_000950575.1 (Actinomycetota); 11 of 16 orthologous groups of one pathway present.

- GltA, Citrate synthase (COG0372; EC 2.3.3.16): UM93_RS00185 (WP_052663438.1, 460 aa), UM93_RS02340 (WP_045073426.1, 372 aa), UM93_RS08685 (WP_045075032.1, 427 aa), UM93_RS12970 (WP_045075973.1, 416 aa), UM93_RS12975 (WP_045075974.1, 393 aa)
- AcnA, Aconitase A (COG1048; EC 4.2.1.3): UM93_RS00180 (WP_045072922.1, 843 aa), UM93_RS03325 (WP_045073641.1, 956 aa)
- Icd, Isocitrate dehydrogenase (COG0538; EC 1.1.1.42): UM93_RS16760 (WP_082057212.1, 409 aa)
- LeuB, Isocitrate dehydrogenase (COG0473; EC 1.1.1.42): UM93_RS06480 (WP_045074486.1, 351 aa), UM93_RS09735 (WP_052663725.1, 723 aa)
- SucA, 2-oxoglutarate dehydrogenase complex, dehydrogenase (E1) component (COG0567; EC 1.2.4.2): UM93_RS07355 (WP_045074707.1, 1274 aa)
- SucD, Succinyl-CoA synthetase, alpha subunit (COG0074; EC 6.2.1.5): UM93_RS16490 (WP_045076553.1, 305 aa)
- SucC, Succinyl-CoA synthetase, beta subunit (COG0045; EC 6.2.1.5): UM93_RS16485 (WP_045076552.1, 394 aa)
- SdhA, Succinate dehydrogenase, flavoprotein subunit (COG1053; EC 1.3.5.1): UM93_RS00265 (WP_045072946.1, 587 aa), UM93_RS06105 (WP_045074374.1, 582 aa)
- SdhB/FrdB, Succinate dehydrogenase, Fe-S protein subunit (COG0479; EC 1.3.5.1): UM93_RS00260 (WP_045072945.1, 270 aa)
- FumC, Fumarase hydratase, class II (COG0114; EC 4.2.1.2): UM93_RS00510 (WP_045073008.1, 472 aa)
- Mdh, Malate dehydrogenase (COG0039; EC 1.1.1.37): UM93_RS01555 (WP_045073248.1, 329 aa)
Not found in this genome: AcnB (COG1049), IcdM (COG2838), TtdA (COG1951), FumA (COG1838), AllD (COG2055)

Pathway or system: TCA cycle.
